Tetrahydrofolate interconversion in Corynebacterium pseudotuberculosis C231

Class: One-carbon metabolism. Proteins placed by automatic annotation (unreviewed entries).

Member: glycine hydroxymethyltransferase (EC 2.1.2.1). Genes: glyA (CPC231_03660, D9Q9I3)
  (6R)-5,10-methylene-5,6,7,8-tetrahydrofolate + glycine + H2O = (6S)-5,6,7,8-tetrahydrofolate + L-serine [RHEA:15481]
Member: methylenetetrahydrofolate reductase (NADH) (EC 1.5.1.54); methylenetetrahydrofolate reductase [NAD(P)H] (EC 1.5.1.20). Genes: CPC231_07100 (D9QBF0)
  (6S)-5-methyl-5,6,7,8-tetrahydrofolate + NAD(+) = (6R)-5,10-methylene-5,6,7,8-tetrahydrofolate + NADH + H(+) [RHEA:19821]
Member: formate--tetrahydrofolate ligase (EC 6.3.4.3). Genes: fhs (CPC231_05260, D9QAE1)
  (6S)-5,6,7,8-tetrahydrofolate + formate + ATP = (6R)-10-formyltetrahydrofolate + ADP + phosphate [RHEA:20221]
Member: methenyltetrahydrofolate cyclohydrolase (EC 3.5.4.9); methylenetetrahydrofolate dehydrogenase (NADP(+)) (EC 1.5.1.5). Genes: folD (CPC231_02265, D9QEL5)
  (6R)-5,10-methenyltetrahydrofolate + H2O = (6R)-10-formyltetrahydrofolate + H(+) [RHEA:23700]
  (6R)-5,10-methylene-5,6,7,8-tetrahydrofolate + NADP(+) = (6R)-5,10-methenyltetrahydrofolate + NADPH [RHEA:22812]
